Target: A6ICI5
Organism: Rattus norvegicus (translated from human by orthology)
Identifier: A6ICI5

Regulation collected from pathway and interaction resources:
Retn acts on A6ICI5 [CellTalkDB, HuRI; PMID 32103204]
E2f4 regulates transcription of A6ICI5 [HTRIdb; PMID 17531812]
Binding partners, no direction known: Creb3l1 [HuRI, IntAct; PMID 25416956, 31515488, 32296183]; Ggt7 [HuRI, IntAct; PMID 25416956, 32296183]; Kash5 [HuRI, IntAct; PMID 25416956, 32296183]